MapMan bin: RNA biosynthesis > RNA polymerase II-dependent transcription > SAGA transcription co-activator complex > TAF6 component
Species: Cyanidioschyzon merolae
Database: MapMan bin assignment (Mercator4 X4, Ensembl Plants 39)
Identifier: 15.3.5.14
Parent bin: RNA biosynthesis > RNA polymerase II-dependent transcription > SAGA transcription co-activator complex

Genes assigned to this bin (1):
- CYME_CMK081C (TATA-box binding protein-associated factor 6)
